A KEGG organism pathway
Organism: Crocuta crocuta (spotted hyena) (Eukaryotes > Animals > Mammals > Carnivora)
Derived from the reference map by orthology, which does not show that the pathway is active here.
Only part of this genome's gene assignments is listed here.

[Reaction sequence 1]
Step 1: D-Fructose 6-phosphate => D-Glucosamine 6-phosphate. L-Glutamine + D-Fructose 6-phosphate <=> L-Glutamate + D-Glucosamine 6-phosphate (R00768, EC 2.6.1.16). Catalysed by glutamine---fructose-6-phosphate transaminase (isomerizing): GFPT2 (144216829), GFPT1 (144233450).
Step 2: D-Glucosamine 6-phosphate => N-Acetyl-D-glucosamine 6-phosphate. Acetyl-CoA + D-Glucosamine 6-phosphate <=> CoA + N-Acetyl-D-glucosamine 6-phosphate (R02058, EC 2.3.1.4). Catalysed by glucosamine-phosphate N-acetyltransferase: GNPNAT1 (144234825).
Step 3: N-Acetyl-D-glucosamine 6-phosphate <=> N-Acetyl-alpha-D-glucosamine 1-phosphate (R08193, EC 5.4.2.3). Catalysed by phosphoacetylglucosamine mutase: PGM3 (144220149).
Step 4: N-Acetyl-alpha-D-glucosamine 1-phosphate => UDP-N-acetyl-alpha-D-glucosamine. UTP + N-Acetyl-alpha-D-glucosamine 1-phosphate <=> Diphosphate + UDP-N-acetyl-alpha-D-glucosamine (R00416, EC 2.7.7.23). Catalysed by UDP-N-acetylglucosamine/UDP-N-acetylgalactosamine diphosphorylase: UAP1 (144228239), UAP1L1 (144237366).

[Reaction sequence 2]
Step 1: alpha-D-Glucose => alpha-D-Glucose 6-phosphate. ATP + alpha-D-Glucose <=> ADP + alpha-D-Glucose 6-phosphate (R01786, EC 2.7.1.1, 2.7.1.2). Catalysed by hexokinase: HK3 (144225957), HK2 (144233386), 144243456, HK1 (144243557); glucokinase: GCK (144232984).
Step 2: alpha-D-Glucose 6-phosphate <=> D-Glucose 1-phosphate. D-Glucose 1-phosphate <=> alpha-D-Glucose 6-phosphate (R00959, EC 5.4.2.2). Catalysed by phosphoglucomutase: PGM1 (144233293); phosphoglucomutase / phosphopentomutase: PGM2 (144227329).
Step 3: D-Glucose 1-phosphate <=> UDP-glucose. UTP + D-Glucose 1-phosphate <=> Diphosphate + UDP-glucose (R00289, EC 2.7.7.9). Catalysed by UTP--glucose-1-phosphate uridylyltransferase: UGP2 (144233477).

[Reaction sequence 3]
Step 1: D-Mannose => D-Mannose 6-phosphate. ATP + D-Mannose <=> ADP + D-Mannose 6-phosphate (R01326, EC 2.7.1.1). Catalysed by hexokinase: HK3, HK2, 144243456, HK1.
Step 2: D-Mannose 6-phosphate <=> D-Mannose 1-phosphate (R01818, EC 5.4.2.8). Catalysed by phosphomannomutase: PMM1 (144226543), PMM2 (144239254).
Step 3: D-Mannose 1-phosphate <=> GDP-mannose. GTP + D-Mannose 1-phosphate <=> Diphosphate + GDP-mannose (R00885, EC 2.7.7.13). Catalysed by mannose-1-phosphate guanylyltransferase: GMPPA (144218667), GMPPB (144242316).

[Reaction sequence 4 (genes listed for only part of it)]
Step 1: UDP-glucose => UDP-glucuronate. UDP-glucose + H2O + 2 NAD+ <=> UDP-glucuronate + 2 NADH + 2 H+ (R00286, EC 1.1.1.22). Catalysed by UDPglucose 6-dehydrogenase: UGDH (144227315).
Step 2: UDP-glucuronate => UDP-D-xylose. UDP-glucuronate <=> UDP-D-xylose + CO2 (R01384, EC 4.1.1.35). Catalysed by UDP-glucuronate decarboxylase: UXS1 (144219311).
Step 3: UDP-D-xylose <=> UDP-L-arabinose. Reaction R01473.

[Further reactions]
  N-Acetyl-alpha-D-galactosamine 1-phosphate <=> UDP-N-acetyl-D-galactosamine. UTP + N-Acetyl-alpha-D-galactosamine 1-phosphate <=> Diphosphate + UDP-N-acetyl-D-galactosamine (R10183, EC 2.7.7.83). Catalysed by UDP-N-acetylglucosamine/UDP-N-acetylgalactosamine diphosphorylase: UAP1, UAP1L1.
  N-Acetyl-D-glucosamine => N-Acetyl-D-glucosamine 6-phosphate. ATP + N-Acetyl-D-glucosamine <=> ADP + N-Acetyl-D-glucosamine 6-phosphate (R01201, EC 2.7.1.59). Catalysed by N-acetylglucosamine kinase: NAGK (144233429).
  alpha-D-Galactose => alpha-D-Galactose 1-phosphate. ATP + alpha-D-Galactose <=> ADP + alpha-D-Galactose 1-phosphate (R01092, EC 2.7.1.6). Catalysed by galactokinase: GALK1 (144223784).
  UDP-glucose <=> UDP-alpha-D-galactose (R00291, EC 5.1.3.2). Catalysed by UDP-glucose 4-epimerase: GALE (144241295).
  L-Fucose 1-phosphate <=> GDP-L-fucose. GTP + L-Fucose 1-phosphate <=> Diphosphate + GDP-L-fucose (R01951, EC 2.7.7.30). Catalysed by fucose-1-phosphate guanylyltransferase: 144243847.
  Chitin => N-Acetyl-D-glucosamine. Chitin + H2O <=> N-Acetyl-D-glucosamine + Chitin (R01206, EC 3.2.1.14). Catalysed by chitinase: CHIT1 (144238276), CHIA (144244851).
  N-Acetyl-D-glucosamine <=> N-Acetyl-D-mannosamine (R01207, EC 5.1.3.8). Catalysed by N-acylglucosamine 2-epimerase: 144219137, RENBP (144236006).
  N-Acetyl-D-mannosamine => N-Acetyl-D-mannosamine 6-phosphate. ATP + N-Acetyl-D-mannosamine <=> ADP + N-Acetyl-D-mannosamine 6-phosphate (R02705, EC 2.7.1.60). Catalysed by bifunctional UDP-N-acetylglucosamine 2-epimerase / N-acetylmannosamine kinase: GNE (144225051).
  N-Acetyl-D-glucosamine 6-phosphate => D-Glucosamine 6-phosphate. N-Acetyl-D-glucosamine 6-phosphate + H2O <=> D-Glucosamine 6-phosphate + Acetate (R02059, EC 3.5.1.25). Catalysed by N-acetylglucosamine-6-phosphate deacetylase: AMDHD2 (144230438).
  D-Glucosamine => D-Glucosamine 6-phosphate. ATP + D-Glucosamine <=> ADP + D-Glucosamine 6-phosphate (R01961, EC 2.7.1.1). Catalysed by hexokinase: HK3, HK2, 144243456, HK1.
  Chitin => Chitobiose. Chitin + H2O <=> Chitobiose + Chitin (R02334, EC 3.2.1.14). Catalysed by chitinase: CHIT1, CHIA.
  alpha-D-Glucose 6-phosphate <=> beta-D-Fructose 6-phosphate (R02740, EC 5.3.1.9). Catalysed by glucose-6-phosphate isomerase: GPI (144223867).
  alpha-D-Glucose 6-phosphate <=> D-Fructose 6-phosphate (R13199, EC 5.3.1.9). Catalysed by glucose-6-phosphate isomerase: GPI.
  D-Fructose => D-Fructose 6-phosphate. ATP + D-Fructose <=> ADP + D-Fructose 6-phosphate (R00760, EC 2.7.1.1). Catalysed by hexokinase: HK3, HK2, 144243456, HK1.
  N-Acetyl-D-galactosamine => N-Acetyl-alpha-D-galactosamine 1-phosphate. N-Acetyl-D-galactosamine + ATP <=> N-Acetyl-alpha-D-galactosamine 1-phosphate + ADP (R08967, EC 2.7.1.157). Catalysed by N-acetylgalactosamine kinase: GALK2 (144231854).

The pathway described above: Amino sugar and nucleotide sugar metabolism - Crocuta crocuta (spotted hyena)
KEGG pathway ccru00520
Class: Metabolism > Glycan biosynthesis and metabolism

[Modules complete in this genome]
  UDP-Glc biosynthesis, Glc => UDP-Glc (M00549)
  UDP-Gal biosynthesis, Gal => UDP-Gal (M00554)
  UDP-GlcNAc biosynthesis, eukaryotes, Fru-6P => UDP-GlcNAc (M00892)
  UDP-GlcNAc biosynthesis, GlcNAc => UDP-GlcNAc (M01003)
  GDP-Man biosynthesis, Man => GDP-Man (M01015)
  GDP-Man biosynthesis, Fru-6P => GDP-Man (M01000)
